131111.13 (emmamglass/PATHGENN): One carbon pool by folate
Organism: Schaalia turicensis
12 reactions and 9 genes.
The model file names no subsystems; reactions are grouped by the subsystem or pathway that their identifiers have in BiGG, VMH, KEGG or MetaCyc, so a group may be only a fragment of its pathway.
The model names genes by KEGG entries, such as soo:FBF35_08870. These are probably homologs, not this organism's own genes.

reaction | equation | compartment | EC | gene rule | PMID
rxn32228_c: 5-Formyltetrahydrofolate Cyclo-Ligase | 5-Formyltetrahydrofolate + ATP → 5-10-Methenyltetrahydrofolate + ADP + Phosphate | cytosol | 6.3.3.2 | soo:FBF35_08870 | -
rxn35343_c: N2-Formyl-N1-(5-phospho-D-ribosyl)glycinamide formyltransferase | N-Formyl-GAR + 2 H+ + Tetrahydrofolate ⇌ GAR + H2O + 5-10-Methenyltetrahydrofolate | cytosol | 2.1.2.2 | soo:FBF35_05525 | -
rxn35246_c: Methenyltetrahydrofolate Cyclohydrolase | H+ + 10-Formyltetrahydrofolate ⇌ H2O + 5-10-Methenyltetrahydrofolate | cytosol | 3.5.4.9 | pbk:Back11_04660 or soo:FBF35_08180 | -
rxn32777_c: Methylenetetrahydrofolate Dehydrogenase (Nadp+) | NADPH + 5-10-Methenyltetrahydrofolate ⇌ NADP + 5-10-Methylenetetrahydrofolate | cytosol | 1.5.1.5 | pbk:Back11_04660 or soo:FBF35_08180 | -
rxn24149_c: RXN-6321 | H+ + 5-Formyltetrahydrofolate → H2O + 5-10-Methenyltetrahydrofolate | cytosol | 2.1.2.10 | hgi:ABY42_01815 | -
rxn30128_c: 10-Formyltetrahydrofolate:L-methionyl-tRNA N-formyltransferase | L-Methionyl-tRNA + 10-Formyltetrahydrofolate ⇌ N-Formylmethionyl-tRNA + H+ + Tetrahydrofolate | cytosol | 2.1.2.9 | amy:ADJ76_03195 or thep:DYI95_004580 | -
rxn12649_c: 5,6,7,8-Tetrahydrofolate:Nadp+ Oxidoreductase | Folate + 2 NADPH + 2 H+ ⇌ 2 NADP + Tetrahydrofolate | cytosol | 1.5.1.3 | nml:Namu_2811 or soo:FBF35_06950 | -
rxn30104_c: 5,6,7,8-tetrahydrofolate:NADP+ oxidoreductase | NADP + Tetrahydrofolate ⇌ NADPH + H+ + Dihydrofolate | cytosol | 1.5.1.3 | nml:Namu_2811 or soo:FBF35_06950 | -
rxn01601_c: Dihydrofolate:NAD+ oxidoreductase | NAD + Dihydrofolate ⇌ NADH + H+ + Folate | cytosol | 1.5.1.3 | nml:Namu_2811 or soo:FBF35_06950 | -
rxn14120_c: 5,6,7,8-Tetrahydrofolate:NAD+ oxidoreductase | 2 NAD + Tetrahydrofolate ⇌ 2 NADH + 2 H+ + Folate | cytosol | 1.5.1.3 | nml:Namu_2811 or soo:FBF35_06950 | -
rxn01602_c: Dihydrofolate:NADP+ oxidoreductase | NADP + Dihydrofolate ⇌ NADPH + H+ + Folate | cytosol | 1.5.1.3 | nml:Namu_2811 or soo:FBF35_06950 | -
rxn32434_c: 5,6,7,8-Tetrahydrofolate:NAD+ oxidoreductase | NADH + H+ + Dihydrofolate ⇌ NAD + Tetrahydrofolate | cytosol | 1.5.1.3 | nml:Namu_2811 or soo:FBF35_06950 | -

Genes: soo:FBF35_08870, soo:FBF35_05525, nml:Namu_2811, soo:FBF35_06950, hgi:ABY42_01815, pbk:Back11_04660, soo:FBF35_08180, amy:ADJ76_03195, thep:DYI95_004580